L-arginine biosynthesis in Aedoeadaptatus ivorii

Class: Amino-acid biosynthesis. Proteins placed by automatic annotation (unreviewed entries).

Sub-pathway: carbamoyl phosphate from bicarbonate
Step 1 of 1: carbamoyl-phosphate synthase (glutamine-hydrolyzing) (EC 6.3.5.5); carbamoyl-phosphate synthase (ammonia) (EC 6.3.4.16). Genes: carB (NCTC13079_01368, A0A3S5AK78)
  hydrogencarbonate + L-glutamine + 2 ATP + H2O = carbamoyl phosphate + L-glutamate + 2 ADP + phosphate + 2 H(+) [RHEA:18633]
  hydrogencarbonate + NH4(+) + 2 ATP = carbamoyl phosphate + 2 ADP + phosphate + 2 H(+) [RHEA:18029]
